# Companilactobacillus alimentarius DSM 20249

Carbohydrate-active enzymes of this genome, by CAZy family (locus or protein name [GenBank protein]).
Taxonomy ID: 1423720
Lineage: cellular organisms; Bacteria; Bacillati; Bacillota; Bacilli; Lactobacillales; Lactobacillaceae; Companilactobacillus; Companilactobacillus alimentarius
Glycoside Hydrolases (GH) in 51 proteins; GlycosylTransferases (GT) in 20 proteins; Carbohydrate Esterases (CE) in 1 proteins; Carbohydrate-Binding Modules (CBM) in 3 proteins

GH1 (11): LA20249_06955 [AUI71927.1]; LA20249_01975 [AUI71042.1]; LA20249_03495 [AUI71316.1]; LA20249_06645 [AUI71870.1]; LA20249_03000 [AUI71225.1]; LA20249_07685 [AUI72065.1]; LA20249_08840 [AUI72281.1]; LA20249_01980 [AUI71043.1]; LA20249_01335 [AUI72742.1]; LA20249_09515 [AUI72401.1]; LA20249_09685 [AUI72432.1]
GH2 (1): LA20249_02935 [AUI71213.1]
GH3 (1): LA20249_00795 [AUI70827.1]
GH13 (5): LA20249_03570 [AUI71329.1]; LA20249_03605 [AUI71335.1]; LA20249_03575 [AUI71330.1]; LA20249_03600 [AUI71334.1]; LA20249_06695 [AUI71879.1]
GH25 (2): LA20249_03485 (fragment) [AUI71314.1]; LA20249_03490 (fragment) [AUI71315.1]
GH31 (1): LA20249_03510 [AUI71319.1]
GH32 (1): LA20249_05600 [AUI71686.1]
GH35 (1): LA20249_02250 [AUI72753.1]
GH36 (1): LA20249_05610 [AUI71688.1]
GH38 (4): LA20249_05355 [AUI71640.1]; LA20249_07385 [AUI72008.1]; LA20249_07695 [AUI72067.1]; LA20249_01005 [AUI72738.1]
GH42 (1): LA20249_03615 [AUI71337.1]
GH63 (1): LA20249_07660 [AUI72060.1]
GH65 (3): LA20249_03565 [AUI71328.1]; LA20249_00980 [AUI70859.1]; LA20249_09495 [AUI72398.1]
GH73 (3): LA20249_05885 [AUI71737.1]; LA20249_05475 [AUI71663.1]; LA20249_10110 [AUI72514.1]
GH73+CBM50+CBM50 (1): LA20249_04635 [AUI71520.1]
GH78 (4): LA20249_03015 (fragment) [AUI71227.1]; LA20249_07435 [AUI72017.1]; LA20249_02395 [AUI71116.1]; LA20249_02955 [AUI71217.1]
GH84 (1): LA20249_05340 [AUI71637.1]
GH92 (1): LA20249_05370 [AUI71642.1]
GH125 (2): LA20249_01010 [AUI70863.1]; LA20249_05360 (fragment) [AUI72797.1]
GH126 (1): LA20249_04550 [AUI71508.1]
GH140 (1): LA20249_06560 [AUI71856.1]
GH170 (2): LA20249_01995 [AUI71046.1]; LA20249_07795 [AUI72085.1]
GH171 (1): LA20249_07780 [AUI72823.1]
GT2 (8): LA20249_05945 [AUI71748.1]; LA20249_04535 [AUI71505.1]; LA20249_04575 [AUI71512.1]; LA20249_07040 [AUI71944.1]; LA20249_08160 [AUI72157.1]; LA20249_02735 [AUI71180.1]; LA20249_03630 (fragment) [AUI72777.1]; LA20249_10160 [AUI72524.1]
GT4 (3): LA20249_04790 [AUI71539.1]; LA20249_05970 [AUI71752.1]; LA20249_04795 [AUI71540.1]
GT8 (1): LA20249_10320 [AUI72556.1]
GT26 (1): LA20249_05975 [AUI71753.1]
GT28 (1): LA20249_01650 [AUI72746.1]
GT51 (4): LA20249_00185 [AUI70743.1]; LA20249_04495 [AUI71499.1]; LA20249_02925 [AUI71211.1]; LA20249_08390 [AUI72199.1]
GT119 (2): LA20249_01810 [AUI72748.1]; LA20249_01515 [AUI70954.1]
CE9 (1): LA20249_07070 [AUI71950.1]
CBM34+GH13 (1): LA20249_03580 [AUI71331.1]
CBM50 (1): LA20249_00670 [AUI70804.1]